Valine, leucine and isoleucine biosynthesis in Lelliottia amnigena
Subsystem of Lelliottia_amnigena_S32_bc32_testmultiplegenomes (TheMEMOLab/SalmonMicrobialGenomeAtlas_SMGA), a genome-scale metabolic model of Lelliottia amnigena. It holds 11 reactions and 18 genes.
The model file names no subsystems; reactions are grouped by the subsystem or pathway that their identifiers have in BiGG, VMH, KEGG or MetaCyc, so a group may be only a fragment of its pathway.

1. 2R 3S 3 methylmalate NAD plus oxidoreductase (R_rxn00735), EC 1.1.1.85
   CO2 + NADH + 2-Oxobutanoate <=> NAD+ + D-erythro-3-Methylmalate  (cytosol)
   Genes: Lelliottia_amnigena_S32_bc32__testmultiplegenomes.RAST.CDS.1787

2. L Valine pyruvate aminotransferase (R_rxn00904), EC 2.6.1.66
   Pyruvate + L-Valine <=> L-Alanine + 3-Methyl-2-oxobutanoate  (cytosol)
   Genes: Lelliottia_amnigena_S32_bc32__testmultiplegenomes.RAST.CDS.2411 or Lelliottia_amnigena_S32_bc32__testmultiplegenomes.RAST.CDS.2410

3. acetyl CoA 3 methyl 2 oxobutanoate C acetyltransferase thioester hydrolysing carboxymethyl forming (R_rxn00902), EC 2.3.3.13, 4.1.3.12
   H2O + Acetyl-CoA + 3-Methyl-2-oxobutanoate => H+ + CoA + 3-Carboxy-3-hydroxy-4-methylpentanoate  (cytosol)
   Genes: Lelliottia_amnigena_S32_bc32__testmultiplegenomes.RAST.CDS.4006 or Lelliottia_amnigena_S32_bc32__testmultiplegenomes.RAST.CDS.1786

4. 2 Isopropylmalate hydro lyase (R_rxn02789), EC 4.2.1.33
   3-Carboxy-3-hydroxy-4-methylpentanoate <=> H2O + 2-Isopropylmaleate  (cytosol)
   Genes: Lelliottia_amnigena_S32_bc32__testmultiplegenomes.RAST.CDS.1789 or (Lelliottia_amnigena_S32_bc32__testmultiplegenomes.RAST.CDS.1788 and Lelliottia_amnigena_S32_bc32__testmultiplegenomes.RAST.CDS.1789) or Lelliottia_amnigena_S32_bc32__testmultiplegenomes.RAST.CDS.1788

5. 3 Isopropylmalate hydro lyase (R_rxn02811), EC 4.2.1.33
   3-Carboxy-2-hydroxy-4-methylpentanoate <=> H2O + 2-Isopropylmaleate  (cytosol)
   Genes: Lelliottia_amnigena_S32_bc32__testmultiplegenomes.RAST.CDS.1789 or (Lelliottia_amnigena_S32_bc32__testmultiplegenomes.RAST.CDS.1788 and Lelliottia_amnigena_S32_bc32__testmultiplegenomes.RAST.CDS.1789) or Lelliottia_amnigena_S32_bc32__testmultiplegenomes.RAST.CDS.1788

6. 3 Isopropylmalate NAD plus oxidoreductase (R_rxn03062), EC 1.1.1.85
   NAD+ + 3-Carboxy-2-hydroxy-4-methylpentanoate <=> H+ + NADH + 3-Carboxy-4-methyl-2-oxopentanoate  (cytosol)
   Genes: Lelliottia_amnigena_S32_bc32__testmultiplegenomes.RAST.CDS.1787

7. R01652 (R_rxn01208)
   H+ + 3-Carboxy-4-methyl-2-oxopentanoate => CO2 + 4-Methyl-2-oxopentanoate  (cytosol)
   Genes: unknown gene

8. 2 3 Dihydroxy 3 methylbutanoate NADP plus oxidoreductase isomerizing (R_rxn03068), EC 1.1.1.86
   NADP+ + (R)-2,3-Dihydroxy-3-methylbutanoate <=> H+ + NADPH + 2-Oxo-3-hydroxyisovalerate  (cytosol)
   Genes: Lelliottia_amnigena_S32_bc32__testmultiplegenomes.RAST.CDS.2824

9. 2 3 Dihydroxy 3 methylpentanoate NADP plus oxidoreductase isomerizing (R_rxn03435), EC 1.1.1.86
   NADP+ + (R)-2,3-Dihydroxy-3-methylpentanoate <=> H+ + NADPH + (R)-3-Hydroxy-3-methyl-2-oxopentanoate  (cytosol)
   Genes: Lelliottia_amnigena_S32_bc32__testmultiplegenomes.RAST.CDS.2824

10. 2 3 Dihydroxy 3 methylpentanoate hydro lyase (R_rxn03437), EC 4.2.1.9
   (R)-2,3-Dihydroxy-3-methylpentanoate => H2O + (S)-3-Methyl-2-oxopentanoate  (cytosol)
   Genes: Lelliottia_amnigena_S32_bc32__testmultiplegenomes.RAST.CDS.2821

11. pyruvate 2 oxobutanoate acetaldehydetransferase decarboxylating (R_rxn08043), EC 2.2.1.6
   H+ + Pyruvate + 2-Oxobutanoate => CO2 + (S)-2-Aceto-2-hydroxybutanoate  (cytosol)
   Genes: Lelliottia_amnigena_S32_bc32__testmultiplegenomes.RAST.CDS.5673 or (Lelliottia_amnigena_S32_bc32__testmultiplegenomes.RAST.CDS.2816 or Lelliottia_amnigena_S32_bc32__testmultiplegenomes.RAST.CDS.2817 or Lelliottia_amnigena_S32_bc32__testmultiplegenomes.RAST.CDS.2574 or Lelliottia_amnigena_S32_bc32__testmultiplegenomes.RAST.CDS.1783 or Lelliottia_amnigena_S32_bc32__testmultiplegenomes.RAST.CDS.1782) or (Lelliottia_amnigena_S32_bc32__testmultiplegenomes.RAST.CDS.2818 or Lelliottia_amnigena_S32_bc32__testmultiplegenomes.RAST.CDS.2573 or Lelliottia_amnigena_S32_bc32__testmultiplegenomes.RAST.CDS.1781)

Genes: Lelliottia_amnigena_S32_bc32__testmultiplegenomes.RAST.CDS.1787, Lelliottia_amnigena_S32_bc32__testmultiplegenomes.RAST.CDS.4006, Lelliottia_amnigena_S32_bc32__testmultiplegenomes.RAST.CDS.1786, Lelliottia_amnigena_S32_bc32__testmultiplegenomes.RAST.CDS.2411, Lelliottia_amnigena_S32_bc32__testmultiplegenomes.RAST.CDS.2410, Lelliottia_amnigena_S32_bc32__testmultiplegenomes.RAST.CDS.1789, Lelliottia_amnigena_S32_bc32__testmultiplegenomes.RAST.CDS.1788, Lelliottia_amnigena_S32_bc32__testmultiplegenomes.RAST.CDS.2824, Lelliottia_amnigena_S32_bc32__testmultiplegenomes.RAST.CDS.2821, Lelliottia_amnigena_S32_bc32__testmultiplegenomes.RAST.CDS.5673, Lelliottia_amnigena_S32_bc32__testmultiplegenomes.RAST.CDS.2816, Lelliottia_amnigena_S32_bc32__testmultiplegenomes.RAST.CDS.2817, Lelliottia_amnigena_S32_bc32__testmultiplegenomes.RAST.CDS.2574, Lelliottia_amnigena_S32_bc32__testmultiplegenomes.RAST.CDS.1783, Lelliottia_amnigena_S32_bc32__testmultiplegenomes.RAST.CDS.1782, Lelliottia_amnigena_S32_bc32__testmultiplegenomes.RAST.CDS.2818, Lelliottia_amnigena_S32_bc32__testmultiplegenomes.RAST.CDS.2573, Lelliottia_amnigena_S32_bc32__testmultiplegenomes.RAST.CDS.1781